# Ribosome biogenesis in eukaryotes - Pseudomonas pergaminensis
KEGG pathway ppeg03008
Organism: Pseudomonas pergaminensis (Prokaryotes > Bacteria > other Gammaproteobacteria > Pseudomonas)
The steps and any description are KEGG's general ones. This genome's genes are matched to them by orthology.
Only part of this genome's gene assignments is listed here.
Class: Genetic Information Processing > Translation

Ribosomes are the cellular factories responsible for making proteins. In eukaryotes, ribosome biogenesis involves the production and correct assembly of four rRNAs and about 80 ribosomal proteins. It requires hundreds of factors not present in the mature particle. In the absence of these proteins, ribosome biogenesis is stalled and cell growth is terminated even under optimal growth conditions. The primary pre-rRNA transcript is assembled into the 90S pre-ribosome, which contains both 40S and 60S assembly factors. Within this complex, the pre-rRNA is cleaved. pre-60S ribosomes are subjected to several sequential processing steps in the nucleoplasm involving numerous assembly intermediates before it is exported to the cytoplasm and matured into the 60S ribosomal subunit. The pre-40S ribosome is matured to the small ribosomal subunit in the cytoplasm by cleavage.

## Genes
rnc (KUA23_05520): ribonuclease III [K03685; EC 3.1.26.3]
KUA23_03420: PA4780 family RIO1-like protein kinase [K07178; EC 2.7.11.1]
orn (KUA23_02615): oligoribonuclease [K13288; EC 3.1.-.-]
